Organism: Lonicera japonica
Source: MapMan bin assignment (PLAZA 5.0)

Genes assigned to this bin (2):
- Lj4A53T50
- Lj4A775T69

MapMan bin: Protein homeostasis > ubiquitin-proteasome system > 26S proteasome > 19S regulatory particle > non-ATPase components > regulatory component RPN11
Identifier: 19.2.5.2.2.10
Parent bin: Protein homeostasis > ubiquitin-proteasome system > 26S proteasome > 19S regulatory particle > non-ATPase components
